Protein biosynthesis > mRNA quality control > NMD Nonsense-Mediated Decay > effector protein (UPF1)
Oropetium thomaeum, MapMan bin assignment (PLAZA 5.0)

Identifier: 17.3.2.3
Parent bin: Protein biosynthesis > mRNA quality control > NMD Nonsense-Mediated Decay

Genes assigned to this bin (1):
- Ot_Chr7_g13381
